Protein lipoylation via endogenous pathway in Ramazzottius varieornatus

Class: Protein modification. Proteins placed by automatic annotation (unreviewed entries).

Sub-pathway: protein N(6)-(lipoyl)lysine from octanoyl-[acyl-carrier-protein]
Step 1 of 2: lipoyl(octanoyl) transferase (EC 2.3.1.181). Genes: RvY_10829 (RvY_10829-1, A0A1D1VIH3)
  octanoyl-[ACP] + L-lysyl-[protein] = N(6)-octanoyl-L-lysyl-[protein] + holo-[ACP] + H(+) [RHEA:17665]
Step 2 of 2: lipoyl synthase (EC 2.8.1.8). Genes: RvY_03690-1 (RvY_03690, A0A1D1UNY7)
  [[Fe-S] cluster scaffold protein carrying a second [4Fe-4S](2+) cluster] + N(6)-octanoyl-L-lysyl-[protein] + 2 oxidized [2Fe-2S]-[ferredoxin] + 2 S-adenosyl-L-methionine + 4 H(+) = [[Fe-S] cluster scaffold protein] + N(6)-[(R)-dihydrolipoyl]-L-lysyl-[protein] + 4 Fe(3+) + 2 hydrogen sulfide + 2 5'-deoxyadenosine + 2 L-methionine + 2 reduced [2Fe-2S]-[ferredoxin] [RHEA:16585]

Not placed at a step:
Other members. Genes: RvY_10829 (RvY_10829-2, A0A1D1VLV9)
